Organism: Calocera cornea HHB12733. Proteins placed by automatic annotation (unreviewed entries).

Sub-pathway: GMP from XMP (L-Gln route)
Step 1 of 1: GMP synthase (glutamine-hydrolyzing) (EC 6.3.5.2). Genes: CALCODRAFT_458227 (A0A165DPN5)
  XMP + L-glutamine + ATP + H2O = GMP + L-glutamate + AMP + diphosphate + 2 H(+) [RHEA:11680]

Pathway: GMP biosynthesis (purine metabolism) in Calocera cornea HHB12733.
